EMBL GEMs Tsukamurella tyrosinosolvens DSM 44234: Vitamins and Cofactor Biosynthesis
Organism: Tsukamurella tyrosinosolvens DSM 44234
6 reactions and 4 genes.
The model file names no subsystems; reactions are grouped by the subsystem or pathway that their identifiers have in BiGG, VMH, KEGG or MetaCyc, so a group may be only a fragment of its pathway.

1. Acyl Carrier Protein Synthase, EC 3.6.1.-
   CoA + H2O -> 2 H+ + Pantetheine 4'-phosphate + Adenosine 3',5'-bisphosphate  (cytosol)
   Genes: WP_068742372.1

2. Hydroxymethylpyrimidine kinase (CTP)
   4-Amino-5-hydroxymethyl-2-methylpyrimidine + CTP -> 4-Amino-2-methyl-5-phosphomethylpyrimidine + CDP + H+  (cytosol)
   Genes: WP_068741391.1

3. Hydroxymethylpyrimidine kinase (UTP)
   4-Amino-5-hydroxymethyl-2-methylpyrimidine + UTP -> 4-Amino-2-methyl-5-phosphomethylpyrimidine + H+ + UDP  (cytosol)
   Genes: WP_068741391.1

4. Hydroxymethylpyrimidine kinase (GTP)
   4-Amino-5-hydroxymethyl-2-methylpyrimidine + GTP -> 4-Amino-2-methyl-5-phosphomethylpyrimidine + GDP + H+  (cytosol)
   Genes: WP_068741391.1

5. 2C-methyl-D-erythritol 2,4 cyclodiphosphate dehydratase
   2-C-methyl-D-erythritol 2,4-cyclodiphosphate + H+ + Ferredoxin (reduced form 4:2) -> 1-hydroxy-2-methyl-2-(E)-butenyl 4-diphosphate + H2O + Ferredoxin (oxidized form 4:2)  (cytosol)
   Genes: ispG [WP_068524936_1]

6. Phosphopantothenate-cysteine ligase, EC 6.3.2.5
   D-4'-Phosphopantothenate + CTP + L-Cysteine -> N-((R)-4-Phosphopantothenoyl)-L-cysteine + CDP + H+ + Phosphate  (cytosol)
   Genes: coaBC [WP_068520852_1]